methyl indole-3-acetate interconversion

Organism: Capsicum annuum
Source: CannuumCyc enzyme list, placed on PMN pathways by enzyme name (computationally predicted pathway/genome database)

Steps:
1. S-adenosyl-L-methionine + (indol-3-yl)acetate => methyl (indol-3-yl)acetate + S-adenosyl-L-homocysteine (EC 2.1.1.278; RXN-9825)
   enzyme: indole-3-acetate carboxyl methyltransferase, encoded by CA03g11110, CA03g11120, CA07g19930
   follows step 2
2. methyl (indol-3-yl)acetate + H2O => (indol-3-yl)acetate + methanol (EC 3.1.1.1; RXN0A-10711)
   enzyme: carboxylesterase, encoded by CA10g02070, CA11g01370, CA11g08950, CA11g11280, CA11g15580, CA12g16950, CA00g04520, CA06g19490, CA03g37100, CA03g27350, CA05g04970, CA00g41150, CA00g41160, CA01g10370, CA01g11200, CA01g11580, CA00g58070, CA01g21800, CA01g21820, CA00g67400, CA01g29260, CA02g00610, CA02g00840, CA02g03320, CA02g08870, CA04g00090, CA00g93020, CA02g23280, CA02g30500, CA03g08090, CA03g08100, CA03g08120, CA03g08130, CA03g08140, CA03g08160, CA04g10620, CA04g19070, CA05g09760, CA05g12490, CA05g12500, CA05g14000, CA05g14020, CA05g14100, CA05g15120, CA06g06460, CA06g09240, CA06g15250, CA06g15260, CA08g11080, CA08g11090, CA08g11350, CA08g17420, CA08g17430
   enzyme: Carboxylesterase, encoded by CA11g03490, CA01g14380, CA01g14390, CA01g22560, CA02g01560, CA02g01570, CA02g01580, CA02g09370, CA06g09650, CA06g15420, CA09g09480

Genes (67): CA03g11110, CA03g11120, CA07g19930, CA10g02070, CA11g01370, CA11g08950, CA11g11280, CA11g15580, CA12g16950, CA00g04520, CA06g19490, CA11g03490, CA03g37100, CA03g27350, CA05g04970, CA00g41150, CA00g41160, CA01g10370, CA01g11200, CA01g11580, CA01g14380, CA01g14390, CA00g58070, CA01g21800, CA01g21820, CA01g22560, CA00g67400, CA01g29260, CA02g00610, CA02g00840, CA02g01560, CA02g01570, CA02g01580, CA02g03320, CA02g08870, CA02g09370, CA04g00090, CA00g93020, CA02g23280, CA02g30500, CA03g08090, CA03g08100, CA03g08120, CA03g08130, CA03g08140, CA03g08160, CA04g10620, CA04g19070, CA05g09760, CA05g12490, CA05g12500, CA05g14000, CA05g14020, CA05g14100, CA05g15120, CA06g06460, CA06g09240, CA06g09650, CA06g15250, CA06g15260, CA06g15420, CA08g11080, CA08g11090, CA08g11350, CA08g17420, CA08g17430, CA09g09480

Identifier: PWY0A-6303
Synonyms: MeIAA interconversion; Methyl IAA biosynthesis; MeIAA biosynthesis
Pathway class: Auxin Biosynthesis
Linked pathways: (indol-3-yl)acetate -> indole-3-acetate biosynthesis II
Evidence in the reference record: experimental
References: PMID 16169896, 18467465, 19369216

Summary (from the reference record of this pathway):
Indole-3-acetic acid (IAA) is an abundant form of the potent phytohormone auxin. It affects many aspects of plant growth and development and also participates in responses to biotic and abiotic stimuli [PMID 15749753, 18541211]. IAA can be conjugated to a number of small molecules, including sugars and amino acids and it can be modified with additional functional groups, including a methyl group. All of these additions, including methylation, can affect the biological activity and biochemical properties of this important hormone [PMID 15749753]. The biological relevance of methyl IAA (MeIAA) is still under investigation. The addition of a methyl group to IAA converts it from an acid to a nonpolar compound and should enable it to cross membranes more easily. [PMID 18467465]. Some experiments suggest that MeIAA is an inactive form of IAA [PMID 18467465]. On the other hand, several studies have shown that the exogenous application of MeIAA can cause auxin-like phenotypic changes in plants, and, in some cases, the phenotypes are even stronger than when IAA is applied directly [PMID 16169896, 17926040]. Therefore, if MeIAA is inactive, this suggests that plants must have adequate levels of MeIAA methylesterase activity to convert exogenously applied MeIAA to IAA. Endogenous MeIAA, like methyl salicylate [PMID 17916738], may be a transport form of the hormone that is moved from its site of production to a site of auxin activity and then transformed into active IAA by methylesterases [PMID 18467465]. MeIAA is difficult to detect in plants [PMID 16169896, 18467465], and this compound only accumulates at very low levels in Arabidopsis [PMID 18367217] however it has been observed in a number of plant species (catalogued in KNApSAcK). In addition, the phenotypic effects caused by changes the levels of IAMT or MES activity in plants argue that this pathway is important for normal plant growth and development [PMID 16169896, 18467465]. Additional work will be needed to clarify the biological role of MeIAA and to identify the taxonomic distribution of this pathway that can reversibly methylate an important regulator of plant growth, development, and environmental response. Please note: Neither MeIAA nor MeIAA methylesterase activity have been experimentally verified in Populus trichocarpa or Picea glauca even though both have active IAA methyltransferases [PMID 17499822, 19369216]. However, it seems likely that the back reaction occurs. Notably, Populus trichocarpa and other Picea species do have predicted proteins with high similarity to the MeIAA methylesterase from Arabidopsis.
